Organism: Mariprofundus ferrooxydans PV-1. Proteins placed by automatic annotation (unreviewed entries).

Sub-pathway: (S)-tetrahydrodipicolinate from L-aspartate
Step 1 of 4: aspartate kinase (EC 2.7.2.4). Genes: SPV1_06574 (Q0F0P2)
  L-aspartate + ATP = 4-phospho-L-aspartate + ADP [RHEA:23776]
Step 2 of 4: aspartate-semialdehyde dehydrogenase (EC 1.2.1.11). Genes: asd (SPV1_05108, Q0F2W9)
  L-aspartate 4-semialdehyde + phosphate + NADP(+) = 4-phospho-L-aspartate + NADPH + H(+) [RHEA:24284]
Step 3 of 4: 4-hydroxy-tetrahydrodipicolinate synthase (EC 4.3.3.7). Genes: dapA (SPV1_00065, Q0EYP1)
  L-aspartate 4-semialdehyde + pyruvate = (2S,4S)-4-hydroxy-2,3,4,5-tetrahydrodipicolinate + H2O + H(+) [RHEA:34171]
Step 4 of 4: 4-hydroxy-tetrahydrodipicolinate reductase (EC 1.17.1.8). Genes: dapB (SPV1_07786, Q0EZ45)
  (S)-2,3,4,5-tetrahydrodipicolinate + NAD(+) + H2O = (2S,4S)-4-hydroxy-2,3,4,5-tetrahydrodipicolinate + NADH + H(+) [RHEA:35323]
  (S)-2,3,4,5-tetrahydrodipicolinate + NADP(+) + H2O = (2S,4S)-4-hydroxy-2,3,4,5-tetrahydrodipicolinate + NADPH + H(+) [RHEA:35331]

Sub-pathway: LL-2,6-diaminopimelate from (S)-tetrahydrodipicolinate (succinylase route)
Step 1 of 3: 2,3,4,5-tetrahydropyridine-2,6-dicarboxylate N-succinyltransferase (EC 2.3.1.117). Genes: dapD (SPV1_12385, Q0EWM5)
  (S)-2,3,4,5-tetrahydrodipicolinate + succinyl-CoA + H2O = (S)-2-succinylamino-6-oxoheptanedioate + CoA [RHEA:17325]
Step 3 of 3: succinyl-diaminopimelate desuccinylase (EC 3.5.1.18). Genes: SPV1_08721 (Q0EYR9)
  N-succinyl-(2S,6S)-2,6-diaminopimelate + H2O = (2S,6S)-2,6-diaminopimelate + succinate [RHEA:22608]

Sub-pathway: DL-2,6-diaminopimelate from LL-2,6-diaminopimelate
Step 1 of 1: diaminopimelate epimerase (EC 5.1.1.7). Genes: dapF (SPV1_08731, Q0EYR7)
  (2S,6S)-2,6-diaminopimelate = meso-2,6-diaminopimelate [RHEA:15393]

Pathway: L-lysine biosynthesis via DAP pathway (amino-acid biosynthesis) in Mariprofundus ferrooxydans PV-1.
